A KEGG organism pathway
Organism: Olleya aquimaris (Prokaryotes > Bacteria > Bacteroidota > Olleya)
Projected from a reference pathway through KEGG orthologs, so not all of it need apply to this organism.

[Interactions and regulation (reference wiring, genes placed by orthology)]
- DZC78_04845 [expR] induces expression of DZC78_04845 [expR].
- DZC78_04845 [expR] represses expression of DZC78_04845 [expR].

[Genes]
- DZC78_13795: anthranilate synthase component I family protein [K01657; EC 4.1.3.27]
- DZC78_13790: aminodeoxychorismate/anthranilate synthase component II [K01658; EC 4.1.3.27]
- DZC78_08840: hypothetical protein [K01999]
- DZC78_11230: N-acyl homoserine lactonase family protein [K13075; EC 3.1.1.81]
- DZC78_04845: hypothetical protein [K19734]
- DZC78_05260: long-chain fatty acid--CoA ligase [K01897; EC 6.2.1.3]
- ribD (DZC78_00045): bifunctional diaminohydroxyphosphoribosylaminopyrimidine deaminase/5-amino-6-(5-phosphoribosylamino)uracil reductase RibD [K11752; EC 3.5.4.26, 1.1.1.193]
- DZC78_09330: efflux transporter outer membrane subunit [K18139]
- DZC78_05135: ABC transporter substrate-binding protein [K02035]
- DZC78_06515: ABC transporter permease [K02033]
- DZC78_12470: ABC transporter permease [K02034]
- DZC78_10780: ABC transporter ATP-binding protein [K02031]
- yidC (DZC78_05585): membrane protein insertase YidC [K03217]
- DZC78_06640: protein translocase subunit SecDF [K12257]
- secE (DZC78_14145): preprotein translocase subunit SecE [K03073]
- secG (DZC78_13135): preprotein translocase subunit SecG [K03075]
- secY (DZC78_06835): preprotein translocase subunit SecY [K03076]
- yajC (DZC78_14980): preprotein translocase subunit YajC [K03210]
- secA (DZC78_14695): preprotein translocase subunit SecA [K03070; EC 7.4.2.8]
- ftsY (DZC78_05660): signal recognition particle-docking protein FtsY [K03110]
- DZC78_06740: signal recognition particle protein [K03106; EC 3.6.5.4]

Name of this pathway: Quorum sensing - Olleya aquimaris
KEGG pathway oaq02024
Class: Cellular Processes > Cellular community - prokaryotes
